A KEGG organism pathway
Organism: Uncultured Sphingopyxis sp. UC10 (Prokaryotes > Bacteria > Alphaproteobacteria > Sphingopyxis)
Projected from a reference pathway through KEGG orthologs, so not all of it need apply to this organism.

Interactions and regulation (reference wiring, genes placed by orthology)
* Key: -> activation, -| inhibition, => induced expression, =| repressed expression, --- binding, -+- dissociation, ..> indirect effect, -/- lost interaction, ... state change.
* iscS/SPPYR_1512 [iscS] -> Mpst
* iscS/SPPYR_1512 [iscS] -> SPPYR_0509 [tusA]
* SPPYR_1814 [moaD] --- moeB
* SPPYR_1814 [moaD] -> moaE
* iscS/SPPYR_1512 [iscS] -> moeB

Genes
* SPPYR_1512: Aminotransferase class V [K04487; EC 2.8.1.7]
* iscS (SPPYR_2236): Cysteine desulfurase [K04487; EC 2.8.1.7]
* Mpst (SPPYR_3225): 3-mercaptopyruvate sulfurtransferase [K01011; EC 2.8.1.1, 2.8.1.2]
* SPPYR_0509: conserved protein of unknown function [K04085; EC 2.8.1.-]
* mnmA (SPPYR_3094): tRNA-specific 2-thiouridylase MnmA [K00566; EC 2.8.1.13]
* moaE (SPPYR_1815): molybdopterin synthase, large subunit [K03635; EC 2.8.1.12]
* moaA (SPPYR_0464): Cyclic pyranopterin monophosphate synthase [K03639; EC 4.1.99.22]
* SPPYR_1814: Molybdopterin synthase subunit MoaD [K03636]
* moeB (SPPYR_3909): Molybdopterin-synthase adenylyltransferase [K21029; EC 2.7.7.80]
* moaC (SPPYR_2155): molybdopterin biosynthesis, protein C [K03637; EC 4.6.1.17]
* moaB (SPPYR_1843): molybdopterin biosynthesis protein B [K03638; EC 2.7.7.75]
* SPPYR_3308: Thiamine biosynthesis protein ThiS [K03154]

Name of this pathway: Sulfur relay system - Uncultured Sphingopyxis sp. UC10
KEGG pathway sphu04122
Class: Genetic Information Processing > Folding, sorting and degradation

Ubiquitin and ubiquitin-like proteins (Ubls) are signalling messengers that control many cellular functions, such as cell proliferation, apoptosis, and DNA repair. It is suggested that Ub-protein modification evolved from prokaryotic sulfurtransfer systems. Molybdenum cofactor (Moco) and thiamin are sulfur-containing cofactors whose biosynthesis includes a key sulfur transfer step that uses unique sulfur carrier proteins, MoaD and ThiS. Ubiquitin, MoaD, and ThiS are all structurally related proteins whose C-termini are activated through adenylation by homologous E1-like enzymes. s2T biosynthesis may share similar chemistry with Moco and thiamin synthesis. In Saccharomyces cerevisiae, Urm1 and Uba4 function as part of a ubl protein conjugation system, though they have sequence homology to bacterial sulfur-transfer enzymes and the ability to function in sulfur transfer.
